UMP biosynthesis via salvage pathway in Persicimonas caeni

Class: Pyrimidine metabolism. Proteins placed by automatic annotation (unreviewed entries).

Sub-pathway: UMP from uridine
Step 1 of 1: uridine/cytidine kinase (EC 2.7.1.48). Genes: udk (FIV42_23230, A0A4Y6PZ05)
  cytidine + ATP = CMP + ADP + H(+) [RHEA:24674]
  uridine + ATP = UMP + ADP + H(+) [RHEA:16825]
